Organism: Digitaria exilis
Source: MapMan bin assignment (PLAZA 5.0)

Genes assigned to this bin (2):
- Dexi9A01G0029070
- Dexi9B01G0027920

MapMan bin: Protein homeostasis > autophagy > phagophore expansion > ATG8-phosphatidylethanolamine conjugation system > ATG8-conjugation E2 protein (ATG3)
Identifier: 19.3.3.4.3
Parent bin: Protein homeostasis > autophagy > phagophore expansion > ATG8-phosphatidylethanolamine conjugation system
